GPECTOR_15g499 targets
Gonium pectorale, PlantRegMap

Method: promoter scan with the factor's binding motif, no further support

Genes with the motif in their promoter (203):
GPECTOR_100g18, GPECTOR_102g65, GPECTOR_104g87, GPECTOR_105g103, GPECTOR_106g134, GPECTOR_10g781, GPECTOR_10g792, GPECTOR_10g935, GPECTOR_10g967, GPECTOR_10g997, GPECTOR_113g284, GPECTOR_116g349, GPECTOR_1181g442, GPECTOR_11g187, GPECTOR_11g275, GPECTOR_11g96, GPECTOR_1209g472, GPECTOR_12g393, GPECTOR_12g432, GPECTOR_12g433, GPECTOR_12g478, GPECTOR_12g578, GPECTOR_133g610, GPECTOR_133g614, GPECTOR_13g617,
GPECTOR_13g698, GPECTOR_13g827, GPECTOR_13g835, GPECTOR_14g163, GPECTOR_14g187, GPECTOR_14g234, GPECTOR_14g69, GPECTOR_14g70, GPECTOR_155g79, GPECTOR_15g329, GPECTOR_15g333, GPECTOR_15g399, GPECTOR_15g412, GPECTOR_15g432, GPECTOR_15g497, GPECTOR_15g526, GPECTOR_160g115, GPECTOR_16g579, GPECTOR_16g597, GPECTOR_16g598, GPECTOR_16g740, GPECTOR_16g743, GPECTOR_175g217, GPECTOR_1772g865, GPECTOR_17g772,
GPECTOR_17g993, GPECTOR_19g327, GPECTOR_19g360, GPECTOR_19g379, GPECTOR_1g143, GPECTOR_1g223, GPECTOR_1g224, GPECTOR_1g264, GPECTOR_1g360, GPECTOR_1g37, GPECTOR_1g404, GPECTOR_1g416, GPECTOR_1g471, GPECTOR_1g488, GPECTOR_1g550, GPECTOR_1g573, GPECTOR_1g61, GPECTOR_1g656, GPECTOR_1g672, GPECTOR_1g778, GPECTOR_209g410, GPECTOR_20g401, GPECTOR_20g572, GPECTOR_20g594, GPECTOR_210g417,
GPECTOR_217g447, GPECTOR_21g673, GPECTOR_21g737, GPECTOR_22g814, GPECTOR_23g124, GPECTOR_248g610, GPECTOR_24g169, GPECTOR_24g274, GPECTOR_25g317, GPECTOR_25g425, GPECTOR_25g453, GPECTOR_269g694, GPECTOR_26g497, GPECTOR_26g568, GPECTOR_292g786, GPECTOR_2g1355, GPECTOR_2g1501, GPECTOR_2g954, GPECTOR_300g814, GPECTOR_315g12, GPECTOR_31g300, GPECTOR_31g391, GPECTOR_32g504, GPECTOR_33g542, GPECTOR_33g545,
GPECTOR_33g631, GPECTOR_34g709, GPECTOR_36g22, GPECTOR_36g76, GPECTOR_37g192, GPECTOR_38g284, GPECTOR_39g487, GPECTOR_39g494, GPECTOR_3g127, GPECTOR_3g155, GPECTOR_3g269, GPECTOR_3g321, GPECTOR_3g361, GPECTOR_3g39, GPECTOR_3g397, GPECTOR_3g435, GPECTOR_3g45, GPECTOR_3g79, GPECTOR_40g533, GPECTOR_40g588, GPECTOR_41g652, GPECTOR_42g803, GPECTOR_42g849, GPECTOR_433g311, GPECTOR_43g859,
GPECTOR_43g870, GPECTOR_43g931, GPECTOR_45g134, GPECTOR_46g217, GPECTOR_47g341, GPECTOR_48g408, GPECTOR_4g552, GPECTOR_4g740, GPECTOR_4g741, GPECTOR_4g796, GPECTOR_4g798, GPECTOR_4g913, GPECTOR_51g717, GPECTOR_52g45, GPECTOR_54g185, GPECTOR_54g186, GPECTOR_54g200, GPECTOR_54g219, GPECTOR_55g306, GPECTOR_56g394, GPECTOR_57g466, GPECTOR_57g474, GPECTOR_57g528, GPECTOR_58g559, GPECTOR_5g123,
GPECTOR_5g131, GPECTOR_5g204, GPECTOR_5g212, GPECTOR_5g373, GPECTOR_5g416, GPECTOR_5g425, GPECTOR_5g69, GPECTOR_61g811, GPECTOR_61g836, GPECTOR_61g861, GPECTOR_62g872, GPECTOR_62g929, GPECTOR_646g761, GPECTOR_657g778, GPECTOR_65g184, GPECTOR_65g185, GPECTOR_667g796, GPECTOR_67g311, GPECTOR_68g369, GPECTOR_690g830, GPECTOR_69g446, GPECTOR_6g567, GPECTOR_6g605, GPECTOR_6g723, GPECTOR_6g753,
GPECTOR_6g828, GPECTOR_6g848, GPECTOR_71g559, GPECTOR_73g635, GPECTOR_73g651, GPECTOR_73g660, GPECTOR_75g764, GPECTOR_76g799, GPECTOR_774g947, GPECTOR_7g1108, GPECTOR_7g1180, GPECTOR_7g1263, GPECTOR_7g939, GPECTOR_82g248, GPECTOR_87g412, GPECTOR_8g173, GPECTOR_8g183, GPECTOR_8g184, GPECTOR_8g264, GPECTOR_8g323, GPECTOR_8g4, GPECTOR_8g402, GPECTOR_94g652, GPECTOR_968g234, GPECTOR_99g800,
GPECTOR_9g673, GPECTOR_9g700, GPECTOR_9g733
